16S rRNA modification in Mycoavidus cysteinexigens B1EB

Genome GCF_003966915.1 (Betaproteobacteria); 11 of 16 orthologous groups present.

- RsmA, 16S rRNA A1518 and A1519 N6-dimethyltransferase RsmA/KsgA/DIM1 (COG0030; EC 2.1.1.182): MCB1EB_RS09890 (WP_045364695.1, 279 aa)
- RsmB, 16S rRNA C967 or C1407 C5-methylase, RsmB/RsmF family (COG0144; EC 2.1.1.176): MCB1EB_RS10375 (WP_045364528.1, 425 aa), MCB1EB_RS11775 (WP_045364018.1, 447 aa)
- RsmD, 16S rRNA G966 N2-methylase RsmD (COG0742; EC 2.1.1.171): MCB1EB_RS10805 (WP_045364355.1, 231 aa)
- RsmE, 16S rRNA U1498 N3-methylase RsmE (COG1385; EC 2.1.1.193): MCB1EB_RS00725 (WP_034957448.1, 252 aa)
- RsmG, 16S rRNA G527 N7-methylase RsmG (COG0357; EC 2.1.1.170): MCB1EB_RS00070 (WP_045363966.1, 220 aa)
- RmsH, 16S rRNA C1402 N4-methylase RsmH (COG0275; EC 2.1.1.199): MCB1EB_RS10495 (WP_045364474.1, 309 aa)
- RsmI, 16S rRNA C1402 (ribose-2'-O) methylase RsmI (COG0313; EC 2.1.1.198): MCB1EB_RS03245 (WP_045363013.1, 240 aa), MCB1EB_RS11690 (WP_045364049.1, 300 aa)
- RimM, 16S rRNA maturation factor RimM (COG0806): MCB1EB_RS04285 (WP_052393723.1, 202 aa)
- RsuA, 16S rRNA U516 or 23S rRNA U2605 pseudouridylate synthase RsuA (COG1187; EC 5.4.99.19): MCB1EB_RS04830 (WP_045365666.1, 469 aa)
- YbeY, 16S rRNA maturation RNase YbeY (COG0319): MCB1EB_RS09845 (WP_045364715.1, 152 aa)
- RlmE, 16S rRNA U1369 methylase RlmE/FtsJ (COG0293): MCB1EB_RS10585 (WP_045364430.1, 217 aa)
Not found in this genome: RsmC (COG2813), IMP4 (COG2136), Nop10 (COG2260), Tsr3 (COG2042), GAR1 (COG3277)
